One subsystem of EMBL GEMs Moritella viscosa, a genome-scale metabolic model of Moritella viscosa: 15 reactions and 15 genes.
The model file names no subsystems; reactions are grouped by the subsystem or pathway that their identifiers have in BiGG, VMH, KEGG or MetaCyc, so a group may be only a fragment of its pathway.

1. Allantoate amidinohydrolase  reversible, EC 3.5.3.4
   Allantoate + H2O <=> (-)-Ureidoglycolate + Urea  (cytosol)
   Genes: WP_045109657.1

2. Phosphoribosylpyrophosphate synthetase, EC 2.7.6.1
   ATP + Alpha-D-Ribose 5-phosphate <=> AMP + H+ + 5-Phospho-alpha-D-ribose 1-diphosphate  (cytosol)
   Genes: WP_052678428.1

3. ATP phosphoribosyltransferase, EC 2.4.2.17
   ATP + 5-Phospho-alpha-D-ribose 1-diphosphate => Diphosphate + 1-(5-Phosphoribosyl)-ATP  (cytosol)
   Genes: hisG [WP_045110487_1]

4. Phosphoribosyl-ATP pyrophosphatase, EC 3.6.1.31
   H2O + 1-(5-Phosphoribosyl)-ATP => H+ + Diphosphate + 1-(5-Phosphoribosyl)-AMP  (cytosol)
   Genes: WP_045110493.1

5. Phosphoribosyl-AMP cyclohydrolase, EC 3.5.4.19
   H2O + 1-(5-Phosphoribosyl)-AMP => 1-(5-Phosphoribosyl)-5-[(5-phosphoribosylamino)methylideneamino]imidazole-4-carboxamide  (cytosol)
   Genes: WP_045110493.1

6. 1-(5-phosphoribosyl)-5-[(5-phosphoribosylamino)methylideneamino)imidazole-4-carboxamide isomerase, EC 5.3.1.16
   1-(5-Phosphoribosyl)-5-[(5-phosphoribosylamino)methylideneamino]imidazole-4-carboxamide <=> 5-[(5-phospho-1-deoxyribulos-1-ylamino)methylideneamino]-1-(5-phosphoribosyl)imidazole-4-carboxamide  (cytosol)
   Genes: WP_045110060.1

7. Imidazole-glycerol-3-phosphate synthase, EC 4.1.3.-
   L-Glutamine + 5-[(5-phospho-1-deoxyribulos-1-ylamino)methylideneamino]-1-(5-phosphoribosyl)imidazole-4-carboxamide => 5-Amino-1-(5-Phospho-D-ribosyl)imidazole-4-carboxamide + D-erythro-1-(Imidazol-4-yl)glycerol 3-phosphate + L-Glutamate + H+  (cytosol)
   Genes: hisH [WP_045110491_1] and hisF [WP_045110492_1]

8. Imidazoleglycerol-phosphate dehydratase, EC 4.2.1.19
   D-erythro-1-(Imidazol-4-yl)glycerol 3-phosphate => H2O + 3-(Imidazol-4-yl)-2-oxopropyl phosphate  (cytosol)
   Genes: hisB [WP_045110490_1]

9. Histidinol-phosphate transaminase, EC 2.6.1.9
   L-Glutamate + 3-(Imidazol-4-yl)-2-oxopropyl phosphate => 2-Oxoglutarate + L-Histidinol phosphate  (cytosol)
   Genes: hisC [WP_045110489_1]

10. Histidinol-phosphatase, EC 3.1.3.15
   H2O + L-Histidinol phosphate => L-Histidinol + Phosphate  (cytosol)
   Genes: hisB [WP_045110490_1]

11. Histidinol dehydrogenase, EC 1.1.1.23
   H2O + L-Histidinol + 2 Nicotinamide adenine dinucleotide => 3 H+ + L-Histidine + 2 Nicotinamide adenine dinucleotide - reduced  (cytosol)
   Genes: hisD [WP_045110488_1]

12. Histidase r, EC 4.3.1.3
   L-Histidine => Ammonium + Urocanate  (cytosol)
   Genes: BT797_RS05510 [WP_045109814_1] or WP_045110862.1

13. Urocanase, EC 4.2.1.49
   H2O + Urocanate => 4-Imidazolone-5-propanoate  (cytosol)
   Genes: WP_045110861.1

14. Imidazolonepropionase, EC 3.5.2.7
   H2O + 4-Imidazolone-5-propanoate => H+ + N-Formimidoyl-L-glutamate  (cytosol)
   Genes: WP_045110859.1

15. Formimidoylglutamase, EC 3.5.3.8
   H+ + H2O + N-Formimidoyl-L-glutamate => L-Glutamate + Formamide  (cytosol)
   Genes: WP_045110860.1

Subsystem: Histidine metabolism